Organism: Hordeum vulgare
Source: MapMan bin assignment (PLAZA 5.0)

Genes assigned to this bin (2):
- Horvu_MOREX_1H01G306400
- Horvu_MOREX_4H01G514400

MapMan bin: Protein homeostasis > ubiquitin-proteasome system > ubiquitin-fold protein deconjugation > RUB deconjugation > COP9 signalosome complex > component CSN1
Identifier: 19.2.3.3.1.1
Parent bin: Protein homeostasis > ubiquitin-proteasome system > ubiquitin-fold protein deconjugation > RUB deconjugation > COP9 signalosome complex
